Starch and sucrose metabolism in Enterococcus faecalis ERR2221223
Subsystem of AGORA2 Enterococcus faecalis ERR2221223, a genome-scale metabolic model of Enterococcus faecalis ERR2221223, version 2.01. It holds 10 reactions and 10 genes.

1. 1,4-beta-D-Glucan glucohydrolase (BGLA), EC 3.2.1.21
   cellobiose + H2O → 2 D-glucose  (cytosol)
   Genes: ERR2221223.contigs.RAST.CDS.2727 or ERR2221223.contigs.RAST.CDS.210 or ERR2221223.contigs.RAST.CDS.2732 or ERR2221223.contigs.RAST.CDS.2442

2. beta-glucosidase (methyl-alpha-D-glucoside) (MADGBG), EC 3.2.1.21
   H2O + alpha-Methyl-D-glucoside ⇌ D-glucose + methanol  (cytosol)
   Genes: ERR2221223.contigs.RAST.CDS.2732 or ERR2221223.contigs.RAST.CDS.2442 or ERR2221223.contigs.RAST.CDS.2727 or ERR2221223.contigs.RAST.CDS.210

3. beta-glucosidase (MBDGBG), EC 3.2.1.21
   H2O + beta-Methylglucoside ⇌ D-glucose + methanol  (cytosol)
   Genes: ERR2221223.contigs.RAST.CDS.210 or ERR2221223.contigs.RAST.CDS.2727 or ERR2221223.contigs.RAST.CDS.2732 or ERR2221223.contigs.RAST.CDS.2442

4. Maltose phosphorylase (MLTP4), EC 2.4.1.8
   Maltose + phosphate ⇌ beta D-Glucose 1-phosphate + D-glucose  (cytosol)
   Genes: ERR2221223.contigs.RAST.CDS.1419 and unknown gene

5. alpha,alpha-Trehalose:orthophosphate beta-D-glucosyltransferase (TREGLUDR2), EC 2.4.1.64
   phosphate + Trehalose ⇌ beta D-Glucose 1-phosphate + D-glucose  (cytosol)
   Genes: unknown gene and ERR2221223.contigs.RAST.CDS.1419

6. beta-fructofuranosidase (FFSD), EC 3.2.1.26
   H2O + Sucrose 6-phosphate → D-Fructose + D-Glucose 6-phosphate  (cytosol)

7. trehalose 6-phosphate:phosphate b-D-glucosyltransferase (TRE6PPGT), EC 2.4.1.216
   phosphate + alpha,alpha-Trehalose 6-phosphate ⇌ D-Glucose 1-phosphate + D-Glucose 6-phosphate  (cytosol)
   Genes: ERR2221223.contigs.RAST.CDS.1613

8. Alpha-Glucosidase (MALT), EC 3.2.1.20
   H2O + Maltose → 2 D-glucose  (cytosol)
   Genes: ERR2221223.contigs.RAST.CDS.2623

9. maltose-6-phosphate hydrolase (MALT6PH), EC 3.2.1.122
   H2O + Maltose 6-phosphate → D-Glucose 6-phosphate + D-glucose  (cytosol)

10. maltose O-acetyltransferase (MALTATr), EC 2.3.1.79
   Acetyl-CoA + Maltose ⇌ Acetyl-maltose + CoA  (cytosol)
   Genes: ERR2221223.contigs.RAST.CDS.844 or ERR2221223.contigs.RAST.CDS.65 or ERR2221223.contigs.RAST.CDS.1823